L-proline biosynthesis in Actinacidiphila glaucinigra

Class: Amino-acid biosynthesis. Proteins placed by automatic annotation (unreviewed entries).

Sub-pathway: L-glutamate 5-semialdehyde from L-glutamate
Step 1 of 2: glutamate 5-kinase (EC 2.7.2.11). Genes: proB (SAMN05216252_11955, A0A239LCS2)
  L-glutamate + ATP = L-glutamyl 5-phosphate + ADP [RHEA:14877]
Step 2 of 2: glutamate-5-semialdehyde dehydrogenase (EC 1.2.1.41). Genes: proA (SAMN05216252_11953, A0A239LCN3)
  L-glutamate 5-semialdehyde + phosphate + NADP(+) = L-glutamyl 5-phosphate + NADPH + H(+) [RHEA:19541]

Sub-pathway: L-proline from L-glutamate 5-semialdehyde
Step 1 of 1: pyrroline-5-carboxylate reductase (EC 1.5.1.2). Genes: proC (SAMN05216252_1243, A0A239ME18)
  L-proline + NADP(+) = (S)-1-pyrroline-5-carboxylate + NADPH + 2 H(+) [RHEA:14109]
  L-proline + NAD(+) = (S)-1-pyrroline-5-carboxylate + NADH + 2 H(+) [RHEA:14105]

Not placed at a step:
Other members. Genes: SAMN05216252_106449 (A0A239FE57)
